Selenocysteinyl-tRNA(Sec) biosynthesis in Croceibacterium xixiisoli

Class: Aminoacyl-tRNA biosynthesis. Proteins placed by automatic annotation (unreviewed entries).

Sub-pathway: L-seryl-tRNA(Sec) from L-serine and tRNA(Sec)
Step 1 of 1: serine--tRNA ligase (EC 6.1.1.11). Genes: serS (GRI97_03605, A0A6I4TQB9)
  tRNA(Sec) + L-serine + ATP = L-seryl-tRNA(Sec) + AMP + diphosphate + H(+) [RHEA:42580]
  tRNA(Ser) + L-serine + ATP = L-seryl-tRNA(Ser) + AMP + diphosphate + H(+) [RHEA:12292]
